Protein translocation > nucleus > nucleocytoplasmic transport > RAN GTPase cycle > Ran-activating protein (Ran-GAP)
Marchantia polymorpha, MapMan bin assignment (MapMan store resource 538)

Identifier: 23.5.2.3.2
Parent bin: Protein translocation > nucleus > nucleocytoplasmic transport > RAN GTPase cycle

Genes assigned to this bin (1):
- mapoly0111s0020
